Organism: Oryza brachyantha
Source: PlantRegMap (part 3 of 3)
Method: promoter scan with the factor's binding motif, no further support

Genes with the motif in their promoter, continued:
OB01G39760, OB10G16830, OB03G34890, OB09G15350, OB03G10470, OB03G27590, OB07G26160, OB03G27110, OB05G24520, OB07G32030, OB02G42630, OB11G25910, OB04G10500, OB06G21700, OB12G27040, OB0325G10010, OB01G14020, OB04G20420, OB09G19730, OB05G31260, OB05G25720, OB01G49270, OB12G23030, OB08G28860, OB03G43990,
OB05G33710, OB02G13280, OB08G26590, OB05G23860, OB08G25150, OB12G21370, OB05G15270, OB06G12350, OB07G22370, OB11G24100, OB12G25050, OB04G18820, OB12G23330, OB11G12520, OB05G18440, OB02G30210, OB04G11450, OB03G35300, OB11G18800, OB01G39790, OB04G11780, OB01G47790, OB06G12860, OB07G11430, OB02G15740,
OB0044G10090, OB08G24980, OB07G27170, OB05G31230, OB06G15500, OB08G26620, OB01G11870, OB08G20060, OB09G17090, OB03G16130, OB02G17950, OB01G29720, OB10G26590, OB08G13910, OB07G13820, OB05G35060, OB03G29960, OB05G10490, OB01G32320, OB09G26650, OB04G24540, OB01G41220, OB01G20360, OB07G15150, OB05G30330,
OB07G32460, OB05G27460, OB03G41460, OB10G15750, OB01G15920, OB01G24150, OB03G14130, OB05G22920, OB02G40690, OB10G24090, OB02G28390, OB04G25380, OB06G33220, OB05G34020, OB04G22820, OB09G19680, OB05G31340, OB10G11370, OB01G53330, OB09G15010, OB02G18860, OB0065G10020, OB01G37900, OB09G21200, OB08G10530,
OB02G35340, OB04G10060, OB08G28430, OB03G22710, OB04G19540, OB11G13990, OB10G26830, OB09G17740, OB06G16580, OB11G14830, OB07G18670, OB02G27940, OB05G17280, OB05G29390, OB04G28650, OB05G18850, OB10G24840, OB08G30310, OB07G22010, OB08G19440, OB0044G10010, OB08G21770, OB08G26580, OB01G49760, OB02G25300,
OB02G18220, OB03G20460, OB03G43420, OB07G23100, OB0071G10030, OB10G21920, OB04G18830, OB02G21560, OB08G12470, OB06G26510, OB10G23080, OB07G22050, EPlOBRG00000001430, OB11G28220, OB07G23120, OB03G36910, OB07G26100, OB06G18320, OB08G18290, OB12G15270, OB01G23950, OB04G17280, EPlOBRG00000001928, OB06G15880, OB01G49240,
OB03G26940, OB05G33690, OB02G21230, OB08G14200, OB02G11330, OB01G32330, OB01G15470, OB07G17950, EPlOBRG00000000075, OB0153G10020, OB08G27980, OB02G36940, OB07G18270, OB04G28400, MED18, OB11G23700, OB07G31210, OB01G47260, OB02G15330, OB03G43330, OB05G25940, OB12G23990, OB01G28310, OB09G18390, OB02G13160,
OB06G19870, OB10G11640, OB11G16840, OB01G35190, OB09G15930, OB10G22280, OB06G29660, OB01G29330, OB07G16540, OB02G11730, OB0037G10200, OB03G27210, OB04G25440, OB09G23310, OB05G16760, OB11G11480, OB01G36660, OB01G40610, OB03G24450, OB05G30520, OB03G14830, OB05G15090, OB01G52160, OB07G14480, OB01G46050,
OB02G11860, OB05G20230, OB01G11930, OB10G18010, OB05G14700, OB08G14540, OB03G35920, OB05G25320, OB10G19760, OB02G25680, OB07G13590, OB03G24470, OB01G53150, OB01G34910, OB0156G10010, OB01G18750, OB12G24990, OB12G18090, OB08G18990, OB01G12560, OB06G21500, OB0220G10010, OB01G31700, OB08G15330, OB01G19740,
OB11G15210, OB11G13850, OB06G32630, OB08G30140, OB06G34540, OB07G10030, OB10G12190, OB02G34270, OB07G29360, OB06G32480, OB07G16210, OB02G13830, OB10G20930, OB01G53530, OB06G18350, OB05G14030, OB02G21520, OB06G32140, OB07G11200, OB02G20270, OB02G37660, OB10G16010, OB07G21150, OB06G30450, OB02G44360,
OB05G31610, OB03G30180, OB02G26630, OB04G16420, OB07G30430, OB01G23410, OB11G21770, OB11G23830, OB10G17680, OB06G22290, OB08G11290, OB04G10210, OB0037G10040, OB10G16200, OB02G15850, OB10G26460, OB07G24540, OB02G44330, OB12G18860, OB07G16600, OB02G10040, OB11G22410, OB02G28780, OB04G31310, OB06G21540,
OB09G22340, OB01G43030, OB03G23660, OB11G13150, OB0116G10050, OB10G21710, OB08G20880, OB01G15540, OB06G24440, OB06G19060, OB12G19070, OB04G37450, OB05G10380, OB10G20230, OB02G35750, OB08G30070, OB03G46890, OB04G35080, OB10G22170, OB04G15520, OB03G25950, OB06G34390, EPlOBRG00000001653, OB12G13060, OB06G24210,
OB12G16500, OB02G15610, OB04G27900, OB09G20470, OB09G20500, OB06G28930, OB12G13570, OB09G18970, OB06G19100, OB02G13730, OB02G33400, OB0255G10010, OB03G44310, OB01G21380, OB05G31990, OB07G21610, OB09G11590, OB12G18840, OB03G47770, OB0297G10010, OB11G19090, OB06G14660, OB09G15520, OB09G16240, OB02G15240,
OB01G11710, OB11G16310, OB12G12430, OB05G10750, OB0071G10100, OB12G18910, OB08G30030, OB04G13370, OB08G28850, OB05G30860, OB11G21340, OB11G26140, OB01G54210, OB07G15910, OB02G16450, OB10G22590, OB06G10570, OB02G14590, OB05G23820, OB08G20840, OB04G23030, OB07G18570, OB06G10650, OB10G15670, OB04G24860,
EPlOBRG00000001209, OB07G11710, OB12G16460, OB02G15060, OB03G32480, OB03G24870, OB09G25430, OB03G13550, OB11G15960, OB09G25760, OB01G39820, OB09G24850, OB11G12150, OB06G22390, OB08G17740, OB01G52170, OB02G35890, OB07G20560, OB09G26290, OB01G14460, OB05G27560, OB12G22460, OB04G33000, OB07G32120, OB10G19150,
OB01G54390, OB09G11570, OB03G11630, OB11G26420, OB06G11220, OB12G23840, OB05G33380, OB07G32820, OB02G19420, OB01G20830, OB08G17170, OB01G15520, OB03G31780, OB01G54520, OB05G12010, OB03G24510, OB06G22230, OB03G41020, OB04G32170, OB06G21620, OB08G27810, OB03G37970, OB01G54100, OB03G35180, OB02G11760,
OB12G22210, OB0043G10010, OB07G13600, OB04G14170, OB07G10990, OB02G16960, OB10G17070, OB06G29960, OB10G12200, OB05G29810, OB07G22910, OB02G42140, OB01G31050, OB01G14390, OB02G36560, OB03G26650, OB07G21710, OB02G41410, OB02G41580, OB10G17890, OB05G23800, OB07G10070, OB01G31630, OB09G16430, OB08G18520,
OB01G20200, OB01G25870, OB01G36690, OB10G15790, OB01G23760, OB12G26100, OB11G13910, OB12G26330, OB01G44510, OB07G23020, EPlOBRG00000001978, OB07G16470, OB06G10140, OB04G28860, OB10G21700, OB03G31310, OB07G27690, OB05G18840, OB08G30520, OB02G28130, OB03G30660, OB11G21930, OB02G14570, OB02G17140, OB02G22800,
OB07G23800, OB10G16660, OB12G19500, OB06G19410, OB04G17850, OB09G20290, OB01G36500, OB01G23890, OB01G10040, OB05G33050, OB08G24780, OB07G23820, OB04G15130, OB02G28240, OB11G14860, OB06G20220, OB09G23390, OB09G15300, OB12G14520, OB05G18580, OB02G33200, OB11G16290, OB11G22970, OB06G25110, OB12G19000,
EPlOBRG00000001194, OB12G22660, OB01G49230, OB01G14400, OB10G21130, OB07G32850, OB12G21600, OB07G24170, OB01G52060, OB02G44440, OB01G54240, OB11G27080, OB10G22390, OB09G24420, OB09G19720, OB09G26500, OB03G33620, OB08G13110, OB10G14740, OB05G18230, OB03G47290, OB01G39610, OB04G35660, OB01G26080, OB01G21310,
OB01G25290, OB04G16850, OB04G16560, OB07G10430, OB09G11580, OB04G19080, OB09G10260, OB11G22250, OB03G35030, OB03G44620, OB03G14010, EPlOBRG00000001354, OB05G26130, OB01G52570, OB03G38570, OB08G11260, OB05G17970, OB06G34710, OB09G24960, OB03G40710, OB11G23500, OB11G16660, OB0303G10010, OB05G25680, OB02G19410,
OB08G28950, OB04G10960, OB01G51400, OB10G21100, OB09G24730, OB07G19540, OB08G28060, OB04G31890, OB09G17260, OB03G14630, OB02G10690, OB02G25920, OB08G19230, OB02G25640, OB08G12220, OB03G39580, OB01G16780, OB05G29400, OB08G11670, OB07G19220, OB02G43950, OB02G28060, OB09G20400, OB11G13370, OB08G17880,
OB07G30200, OB11G10530, OB01G26930, OB04G33380, OB08G26790, OB06G12170, OB07G19980, EPlOBRG00000001767, OB08G17570, OB04G28410, OB03G31250, OB09G13020, OB05G26820, OB02G27070, OB04G25080, OB02G16160, OB01G19210, OB08G22560, OB03G46510, OB02G32490, OB03G45050, OB03G10690, OB03G37920, OB05G26190, OB01G54760,
OB03G48140, OB02G22810, OB02G15130, OB02G22340, OB03G28730, OB06G26680, OB11G14270, EPlOBRG00000001266, OB05G24490, OB03G45290, OB04G33090, OB03G12830, OB03G41540, OB02G15550, OB07G20940, OB03G28420, OB05G32090, OB05G30780, OB03G27900, OB06G12470, OB01G49820, EPlOBRG00000001762, OB01G28040, OB12G24970, OB01G52390,
OB06G33320, OB05G30420, OB04G23410, OB03G27010, OB02G41390, OB10G16930, EPlOBRG00000001399, OB02G24310, OB08G28010, OB08G27330, OB08G14530, OB04G14960, OB02G40420, OB06G31290, OB03G33920, OB07G23090, OB06G15470, OB03G15520, OB05G11340, OB08G20560, OB12G19200, OB01G53640, OB01G34290, OB03G46720, OB06G22120,
OB02G15890, OB02G20840, OB03G38000, OB12G15230, OB04G35930, OB11G18440, OB12G20390, OB11G27170, OB03G46440, OB01G43790, OB01G14940, OB11G24670, OB02G42560, OB02G17790, OB10G16070, OB07G32950, OB08G16500, OB06G18780, OB05G12860, OB10G22150, OB03G44260, OB11G21120, OB06G34950, OB09G21210, OB02G13140,
OB03G45640, OB08G27410, OB03G20650, OB0067G10060, OB02G37170, OB08G15040, OB10G23470, OB04G27870, OB05G30240, OB01G44570, OB07G28900, OB12G15900, OB04G18760, OB05G11810, OB02G11580, OB11G16700, OB02G28210, OB10G18500, OB05G14500, OB01G42660, OB02G35320, OB07G17560, OB02G31090, OB07G23000, OB01G51320,
OB04G10600, OB03G23930, OB03G16480, OB11G25250, OB09G16980, OB01G14760, OB03G42560, OB01G52000, OB03G19260, OB03G39340, OB05G23050, OB07G26610, OB09G15020, OB05G25710, OB08G27820, OB05G19770, OB03G46460, OB03G16190, OB01G20460, OB06G17630, OB01G23590, OB06G33660, OB01G51340, OB05G31690, OB02G32580,
OB12G17420, OB08G21220, OB03G25980, OB04G22880, OB01G15380, OB05G14210, OB05G18860, OB08G17820, OB10G19720, OB02G19920, OB0068G10040, OB12G14140, EPlOBRG00000001460, OB06G24060, OB10G19900, OB02G17920, OB02G21150, OB01G14490, OB01G15570, OB06G14870, OB12G17960, OB07G27390, OB10G25480, OB06G15230, OB01G29500,
OB12G10530, OB03G31960, OB0135G10020, OB07G32670, OB07G28740, OB02G28370, OB04G12230, OB01G17770, OB02G18850, OB01G36200, OB11G16430, OB03G26570, OB03G15590, OB11G19740, OB10G26230, OB09G11670, OB03G29710, OB11G16670, OB03G40480, OB04G14740, EPlOBRG00000001043, OB08G24460, OB01G27900, OB04G34020, OB01G51940,
EPlOBRG00000000371, OB06G16510, OB09G14870, OB06G22200, OB05G14890, OB05G32940, OB06G21340, OB05G35540, OB05G31290, OB03G17060, OB06G13750, OB09G16220, OB10G22980, OB12G15330, OB01G14750, OB03G35400, OB05G14720, OB05G21910, OB05G33480, OB02G42760, OB01G39590, OB10G19590, OB08G13590, OB10G21830, OB12G14870,
OB06G20020, OB12G26590, OB08G28150, OB11G16830, OB08G27880, OB09G22750, OB05G31000, OB07G20750, OB12G12300, OB01G43350, OB01G51230, OB05G20860, OB06G15530, OB03G26450, OB01G18830, OB03G38040, OB08G15780, OB04G34840, OB02G21170, OB11G22120, OB02G21210, OB05G20430, OB06G21830, EPlOBRG00000001205, OB08G15100,
OB01G41970, OB01G29210, OB11G13390, OB12G12180, OB09G26350, OB05G24530, OB0263G10010, OB06G10180, OB03G35170, OB12G16190, OB06G15930, OB03G33070, OB05G30020, OB11G27070, OB09G20790, OB08G17010, OB02G13460, OB07G26560, OB11G18950, OB06G29750, OB02G15300, OB01G13240, OB08G23060, OB03G36180, OB11G10050,
OB01G28290, OB08G17400, OB12G19890, OB03G35530, OB01G14160, OB07G30640, OB11G15550, OB06G24870, OB11G10240, OB01G18740, OB09G26880, OB03G15230, OB09G19610, OB01G17150, OB08G28000, OB11G17330, OB11G22170, OB03G40720, OB05G31150, OB10G12860, OB11G20270, OB03G37470, OB0071G10140, OB09G11690, OB12G16070,
OB01G21710, OB08G29440, OB03G45790, OB03G28330, OB09G22120, OB07G12590, OB10G16730, OB01G43530, OB05G28400, OB06G24250, OB02G30730, EPlOBRG00000000208, OB02G27880, OB03G21010, OB12G12790, OB02G25130, OB01G51530, OB10G20950, OB06G34510, OB02G29230, OB02G18960, OB10G19940, OB03G36900, OB06G10130, OB02G22610,
OB11G22710, OB06G26250, OB01G53940, Ob11g0082C11_17, OB10G27110, OB01G23620, OB04G36610, OB05G22500, OB03G29530, OB01G14660, OB12G10220, OB08G27870, OB03G44000, OB03G24270, OB02G32940, OB04G37570, OB10G20100, OB12G16490, OB06G25020, OB07G23930, OB06G10210, OB02G25370, OB03G42270, OB04G19800, OB07G17380,
OB03G32380, OB01G20060, OB10G23130, OB09G19770, OB02G26220, OB11G20650, OB02G23040, OB11G24070, OB09G18530, OB12G25920, OB10G20330, OB03G13930, OB10G11560, EPlOBRG00000001471, OB07G20890, OB06G29250, OB07G25450, OB05G28550, OB10G21630, OB02G26240, OB02G24630, OB02G23710, OB10G12680, OB07G23380, OB12G21990,
OB05G30260, OB01G39660, OB01G29160, OB03G18580, OB05G12060, OB12G15940, OB12G19120, OB01G45160, OB12G19470, OB07G23010, OB09G10490, OB09G14820, OB06G14310, OB07G16730, OB09G24630, OB05G30210, OB02G19870, OB06G30900, OB08G19410, OB12G15280, OB08G18020, OB07G26620, OB09G16770, OB01G10210, OB07G13010,
OB06G19190, OB07G23140, OB01G20630, OB01G55060, OB05G34890, OB01G54260, OB07G14820, OB04G27910, OB05G28120, OB04G32520, OB07G13280, OB06G14680, OB03G21930, OB03G36050, OB05G10400, OB02G13360, OB05G13520, OB02G44710, OB02G16920, OB06G13390, OB01G14360, OB06G27500, OB01G44280, OB01G25240, OB03G10420,
OB04G11210, OB07G10950, OB03G22960, OB11G22830, OB06G35720, OB01G18170, OB10G22800, EPlOBRG00000001069, OB03G29080, OB06G20490, OB05G30490, OB05G11280, OB01G38410, OB08G21830, OB06G33260, OB11G17700, OB01G50920, OB08G15750, OB02G29850, OB11G13940, OB03G18680, OB06G28330, OB01G50660, OB03G44840, OB07G23170,
EPlOBRG00000001019, OB05G14990, OB01G21120, OB06G34560, OB03G42100, OB02G37510, OB12G19270, OB05G13080, OB02G14560, OB0295G10010, OB06G21160, OB04G18530, OB05G12000, OB02G26940, OB0084G10010, OB06G24650, OB05G10640, OB11G27510, OB06G32050, OB06G35690, OB04G12970, OB02G44840, OB04G37270, OB03G25900, OB03G39870,
OB01G32510, OB09G13630, OB07G19240, OB11G20060, OB01G42070, OB06G19140, OB12G11830, OB01G17990, OB01G20280, OB06G16210, OB07G17470, OB04G15480, OB07G23910, OB03G19810, OB06G13760, OB10G22050, OB07G19820, OB10G19780, OB01G25660, OB07G22980, EPlOBRG00000000977, OB08G22450, OB11G26670, OB0102G10010, OB10G17030,
OB06G20910, OB10G10040, OB06G33290, OB07G24310, OB03G38770, OB05G20900, OB08G23460, OB08G29530, OB11G23090, OB04G10050, OB01G29860, OB05G29670, OB04G11840, OB01G30650, OB09G10060, OB01G41850, OB03G10400, OB08G12340, OB04G21800, EPlOBRG00000000448, OB06G31610, OB05G14200, OB11G19640, OB05G27150, OB01G17090,
OB12G22400, OB07G21730, OB12G18680, OB05G28180, OB02G16380, OB03G46940, OB05G33560, OB08G20730, OB01G47140, OB04G31930, OB05G14300, OB07G20010, OB05G12850, OB12G23590, OB10G22700, OB03G47680, OB05G35660, OB07G21090, OB05G33760, OB05G24840, OB03G42760, OB05G27970, OB05G13900, OB01G45900, OB03G22420,
OB01G27370, OB02G18300, OB03G28110, OB01G16980, OB12G25790, OB06G14990, OB12G25910, OB04G17310, OB07G32330, OB02G22830, OB02G43120, OB02G33940, OB02G21540, OB05G25770, OB03G24640, OB03G29450, OB12G26540, OB03G45420, OB0171G10010, OB05G21720, OB03G15430, OB01G22090, OB02G10270, OB11G14440, OB10G21240,
OB03G16550, OB08G15050, OB12G23610, OB08G10680, OB04G27290, OB07G29930, OB08G21520, OB08G11810, OB10G11950, OB0103G10020, OB03G29330, OB10G12210, OB08G14470, OB06G14630, OB09G12550, OB03G26050, OB01G51480, OB06G33670, OB03G36770, OB10G17110, OB08G28530, OB06G21110, OB07G19830, OB02G31060, OB06G30640,
OB06G32240, OB04G11770, OB07G22480, OB04G12510, OB05G13830, OB12G15800, OB08G21190, OB12G18660, OB10G26220, OB07G23750, OB04G15560, OB02G25970, OB09G22310, OB04G25630, OB06G31840, OB07G12140, OB05G12940, OB0119G10050, OB05G32850, OB07G27560, OB04G14760, OB02G22090, OB06G15440, OB03G37860, OB02G14490,
OB04G34410, OB03G14410, OB0180G10030, OB04G21410, OB03G39130, OB01G49940, OB01G49400, OB02G42080, OB12G22740, OB08G15970, OB10G23140, OB08G14740, OB05G11200, OB04G10280, OB11G17230, OB01G37030, OB03G43180, OB11G23600, OB03G20340, OB01G34590, OB02G25030, OB02G42100, OB05G33490, OB11G19150, OB04G35880,
OB09G20510, OB06G25150, OB06G24970, OB03G25770, OB11G24480, OB05G34060, OB03G44040, OB12G13670, OB03G47810, OB04G25040, OB01G35860, OB09G23770, OB05G34440, OB12G23750, OB12G20130, OB03G10040, OB06G10580, OB09G16110, OB01G37310, OB12G16910, OB01G26880, OB03G17340, OB06G13100, OB05G12260, OB01G22710,
OB05G16940, OB01G35060, OB01G30540, OB03G47430, OB04G33960, OB0312G10010, OB01G31220, OB02G38850, OB06G15980, OB01G17370, OB10G13620, OB03G30220, OB07G10560, OB04G15940, OB04G12150, EPlOBRG00000001249, OB01G48240, OB11G11050, OB10G14420, OB10G18310, OB09G19790, OB03G45660, OB12G15650, OB08G23590, OB02G14550,
OB01G14860, OB02G44290, OB12G24140, OB09G12440, OB07G21250, OB10G20210, OB03G40430, OB03G40940, OB11G15150, OB01G25890, OB09G17640, OB02G33530, OB04G20490, OB03G15800, OB06G32410, OB07G18010, OB0091G10020, OB03G42650, OB03G22760, OB05G32860, OB02G45200, OB02G12610, OB08G18940, OB01G37140, OB03G10280,
OB05G10090, OB10G24390, OB04G21400, OB09G22490, OB03G28870, OB01G51410, OB0072G10030, OB04G32830, OB12G15310, OB04G20630, OB07G29170, OB08G16670, OB08G18360, OB05G33730, OB0093G10020, OB02G42970, OB06G11340, OB10G12610, OB05G10560, OB11G15850, OB03G40920, OB10G18640, OB12G10540, OB0317G10010, OB02G41880,
OB04G36930, OB01G30270, OB12G19460, OB10G27060, OB05G23960, OB04G10170, OB05G31820, OB0048G10080, OB05G32490, OB11G11850, OB08G14370, OB03G42620, OB04G29140, OB03G27970, OB12G12930, OB03G41900, OB08G25710, OB12G14080, OB03G34340, OB05G15870, OB03G41210, OB03G23890, OB05G12930, OB01G50850, OB08G17350,
OB07G10520, OB01G31830, OB03G44860, OB02G37810, OB05G26890, OB12G19340, OB09G23240, OB06G26050, OB06G25530, OB05G29270, OB08G19490, OB01G18050, OB07G19960, OB01G24120, OB02G10150, OB10G20180, OB02G22150, EPlOBRG00000001027, OB08G21670, EPlOBRG00000000315, OB06G19670, OB06G20440, OB01G19780, OB02G16060, OB08G19110,
OB02G20790, OB06G22880, OB06G17740, OB06G26390, OB11G27710, OB02G32370, OB12G14260, OB04G24850, EPlOBRG00000001279, OB03G29680, OB07G10060, OB01G27680, OB02G45020, OB07G12750, OB01G31740, OB06G11320, OB05G23140, OB11G16720, OB10G16920, OB03G27270, OB01G31990, OB03G29860, OB12G21960, OB06G24640, OB02G44860,
OB03G29620, OB04G33180, OB01G22640, OB02G18540, OB04G26680, OB01G42110, OB09G19710, OB01G50390, OB01G30750, OB05G14590, OB06G22990, OB09G15980, OB12G18940, OB08G23520, OB11G16460, OB03G23280, OB11G14470, OB07G26900, OB05G25190, OB03G12960, OB03G45040, OB03G35260, OB07G19890, OB05G34100, OB01G49030,
OB05G13430, OB11G20700, OB01G26100, OB09G18380, OB06G10400, OB01G37620, OB11G15780, OB06G17670, OB06G32090, OB10G20720, OB01G14410, OB08G22370, OB06G15250, OB09G15310, OB01G34760, OB12G22520, OB01G23060, OB04G27070, OB09G20060, OB02G27230, OB10G18350, OB01G43930, OB10G16040, OB05G33720, OB03G22460,
OB05G21350, OB06G29510, OB11G26500, OB06G29290, OB02G35670, OB03G38320, OB11G27960, OB10G14070, OB01G53560, OB01G27030, OB06G20930, OB01G20150, OB05G25220, OB02G28440, OB10G19690, OB01G38330, OB10G20260, OB02G13230, OB10G14670, OB0349G10010, OB02G40360, OB07G25580, OB03G27790, OB07G15380, OB02G28660,
OB11G19580, OB06G28960, OB05G22140, OB05G28420, OB10G22230, OB05G23650, OB03G34630, OB12G17410, OB06G31690, OB04G25340, OB09G18310, OB01G22420, OB10G20960, OB07G27670, OB08G23260, OB01G16720, OB02G36920, OB10G20240, OB04G16150, OB03G44240, OB02G14720, OB03G22150, OB11G23040, OB02G22450, OB01G40520,
PURA, OB07G23610, OB12G10450, OB03G48350, OB11G13290, OB02G22080, OB07G25000, OB01G38120, OB04G20300, OB05G25330, OB09G25830, OB08G12650, OB02G21110, OB02G18270, OB06G20860, OB09G23040, OB11G24880, OB05G35640, OB04G31080, OB06G10370, OB10G25170, OB08G12420, OB11G22510, OB08G18790, OB07G12290,
OB05G16570, OB03G22280, OB07G23710, OB05G15020, OB02G36780, OB11G17690, OB12G12210, OB06G24280, OB04G28440, OB03G28440, OB11G23210, OB04G11190, OB03G18980, OB01G49210, OB01G19320, OB05G11270, OB01G46500, OB11G11490, OB01G21220, OB06G16120, OB01G30590, OB05G16030, OB10G11660, OB06G17650, OB08G16100,
OB03G25790, OB11G23280, OB12G14900, OB07G18220, OB10G25830, OB03G48250, OB01G42230, OB09G17420, OB08G24920, OB02G11270, OB06G30690, OB03G46120, OB09G17780, OB06G12420, OB02G24300, OB10G20850, OB01G49430, OB12G22090, OB01G36650, OB03G44410, OB02G13770, OB12G14440, OB01G53420, OB01G48250, OB05G15100,
OB08G19320, OB03G33320, OB12G22590, OB05G35610, OB06G16390, OB08G22960, OB10G23270, OB02G31890, OB12G21820, OB02G24160, OB07G19060, EPlOBRG00000000557, OB08G17090, OB03G16930, OB01G31100, OB04G30780, OB02G18910, OB03G27660, OB01G23240, OB03G30790, OB01G18620, OB07G31900, OB06G30280, OB06G26130, OB01G47550,
OB12G27110, OB04G16590, OB01G13570, OB03G45620, OB03G37550, OB08G12540, OB07G30380, OB11G17180, OB02G35290, OB08G23760, OB04G30110, OB06G30710, OB01G48720, OB06G13780, OB11G27730, OB02G41800, OB03G48310, OB03G47220, OB04G18100, OB01G12470, OB01G19250, OB09G23670, OB02G45570, OB12G23050, OB03G17970,
OB02G37210, OB10G13290, OB0193G10020, OB03G34750, OB06G29930, OB11G19410, OB01G34340, OB05G11110, OB10G20430, OB04G31440, OB07G18450, OB03G44160, OB04G16980, OB03G16870, OB01G10160, OB01G47960, OB11G21150, EPlOBRG00000001256, OB01G53510, OB04G14610, OB09G11460, OB08G27720, OB02G29380, OB06G33880, OB08G22050,
OB04G20650, OB05G10670, OB06G27910, OB07G10260, OB04G33050, OB01G20890, OB03G35100, OB06G12930, OB05G13490, OB08G18170, OB07G22410, EPlOBRG00000000991, OB04G16640, OB08G23120, OB03G28030, OB05G18930, OB06G12660, OB05G20130, OB04G25240, OB03G30300, OB10G21570, OB07G22740, OB05G30510, OB08G17190, OB04G24990,
OB03G37190, OB06G17220, OB01G39910, OB05G17690, OB05G20770, OB11G27570, OB09G21170, OB04G27650, OB02G18100, OB08G30770, OB08G23720, OB10G24240, OB10G15820, OB10G12530, OB10G21600, OB05G17870, OB01G31640, OB02G21960, OB02G42170, OB03G44650, OB01G21410, OB07G17780, OB01G15360, OB01G50530, OB01G21910,
OB06G32560, OB10G20270, OB11G21130, OB09G19290, OB04G34760, OB04G31820, OB05G33700, OB03G10580, OB06G18920, OB12G25730, OB03G48890, OB07G32560, OB0042G10040, OB02G30230, OB08G29720, OB01G14210, OB06G14970, OB07G16430, OB06G18190, OB04G14640, OB11G14890, EPlOBRG00000001257, OB06G16000, OB07G17840, EPlOBRG00000001260,
OB02G37290, OB06G35600, OB04G15000, OB02G25550, OB06G16780, OB02G17150, OB05G17370, OB01G22030, OB08G18340, OB05G26850, OB03G44420, OB04G24650, OB03G35680, OB07G12030, OB06G29400, OB03G43500, OB04G25680, OB02G38460, OB10G24250, OB02G16690, OB06G23110, OB05G27980, OB02G31240, OB01G20840, OB11G27090,
OB02G21310, OB05G32670, OB01G54980, OB01G45760, OB07G14210, OB03G27740, OB09G15390, OB04G18440, OB12G25660, OB02G23240, OB02G19360, OB04G35540, OB0151G10020, OB01G27110, OB03G28190, OB05G18210, OB06G17890, OB11G27470, OB04G32330, OB08G21270, OB10G16380, OB02G32540, OB07G10680, OB09G18940, OB05G16550,
OB06G25970, OB11G24960, OB02G26390, OB04G24050, OB06G12560, OB01G53860, OB03G47730, OB04G15230, OB12G25000, OB06G14270, OB07G15220, OB01G53000, OB08G10660, OB04G37490, OB04G18660, OB03G27160, OB03G24860, OB07G27200, OB12G13600, OB09G17720, OB03G13300, OB02G11400, OB06G11350, OB02G16180, OB07G12250,
OB04G22920, OB04G32850, OB03G32310, OB03G17490, OB11G19720, OB07G14870, OB0039G10100, OB08G15940, OB04G14040, OB05G28560, OB04G28240, EPlOBRG00000000434, OB08G27680, OB01G51780, OB08G24320, OB11G12330, OB07G23320, OB02G26960, OB01G33920, OB11G23100, OB01G13750, OB01G11450, OB01G54050, OB01G52010, OB11G14820,
OB02G26700, OB07G13550, OB03G21160, OB04G21440, OB06G18160, OB08G29510, OB06G14960, OB05G24060, OB07G31310, OB09G18000, OB01G27360, OB08G30900, OB03G44830, OB03G43940, OB04G30300, OB01G54080, OB01G53540, OB09G17150, OB11G14580, OB05G21410, OB10G14640, OB11G11820, OB11G23730, OB05G33580, OB02G37180,
OB08G23310, OB01G28550, OB04G29130, OB07G17620, OB03G33460, EPlOBRG00000001242, EPlOBRG00000000070, OB07G13080, OB01G16270, OB09G20490, EPlOBRG00000001634, OB07G22200, OB06G18330, OB03G21470, OB05G16200, OB11G20910, OB01G45820, OB12G14360, OB01G21170, OB01G52310, OB07G19250, OB01G31960, OB07G16790, OB04G12120, OB04G24690,
OB09G10600, OB05G23980, OB03G42360, OB11G12970, OB01G47490, OB12G14340, OB04G17110, OB03G41820, OB03G31690, OB05G32400, OB01G21770, OB10G17900, OB05G13100, OB06G26300, OB05G15040, OB04G31350, OB12G10090, OB07G10020, OB01G29710, OB01G19610, OB09G23500, OB02G11350, OB03G20740, OB06G19470, OB09G18600,
OB05G34180, OB01G13000, OB12G26930, OB04G20240, OB01G10420, OB07G12840, EPlOBRG00000001678, OB11G27050, OB08G27800, OB03G48820, OB09G15600, OB04G20080, OB03G42090, OB07G21050, OB06G15650, OB01G35730, OB11G23410, OB03G35950, OB03G33980, OB10G16520, OB08G21140, OB0194G10010, OB05G35200, OB09G18560, OB11G25530,
EPlOBRG00000001815, OB05G11580, OB12G15950, OB01G10600, OB06G28700, OB11G25470, OB05G17220, OB05G19870, OB05G28790, OB03G14590, OB12G11780, OB04G26070, OB08G19280, OB01G19000, OB02G37110, OB12G26040, OB02G42740, OB08G29300, OB08G24040, OB07G19590, OB08G13810, OB03G34870, OB06G34640, OB08G29670, OB01G43650,
OB05G33320, OB03G10890, OB10G22570, OB02G17980, OB08G30610, OB01G37570, OB03G40690, OB06G34420, OB08G28380, OB02G38920, OB03G25750, OB01G19280, OB04G15850, OB11G27280, OB01G25140, OB10G21940, OB12G23530, OB04G29010, OB01G53230, OB02G41150, OB10G10130, OB02G19910, OB08G30080, OB03G46920, OB06G12480,
OB01G48340, OB11G24460, OB05G15670, OB03G32950, OB10G12400, OB04G23760, EPlOBRG00000000912, OB05G17320, OB12G24630, OB03G18070, OB07G28910, OB05G10370, OB03G33030, OB09G19920, OB01G16990, OB0092G10050, OB02G28890, OB04G14300, OB01G27010, OB07G27030, OB04G10670, OB10G23120, OB04G19360, OB06G20540, OB01G26980,
OB08G18980, OB01G22730, OB01G22540, OB10G19970, OB10G14320, OB04G14900, OB07G23730, OB12G10400, OB03G29440, OB11G18670, OB08G17020, OB08G14800, OB01G54450, OB01G30630, OB03G42930, OB06G16530, OB06G18720, OB02G20890, OB01G13990, OB12G10330, OB11G16730, OB10G22630, OB08G10350, OB01G33870, OB07G16190,
OB06G24660, OB02G19440, OB07G24200, OB08G10200, OB08G23830, OB03G21320, OB07G10800, OB08G19950, OB02G31630, OB03G27680, OB10G24710, OB03G12980, OB03G44540, OB09G26400, OB06G20830, OB09G15800, OB10G11790, OB02G27600, OB10G11390, OB06G13200, OB06G12280, OB03G30440, OB03G44660, OB12G18160, OB01G48920,
OB03G48180, OB03G30020, OB03G30130, OB01G54910, OB01G54620, OB12G11370, OB06G13130, OB06G30110, OB01G24030, OB06G19600, OB06G30050, OB01G37930, OB06G26230, OB12G20890, OB12G12870, OB05G31180, OB01G49380, OB12G17130, OB01G51920, OB11G19810, OB06G12740, OB01G18080, OB07G22140, OB03G47670, OB05G28730,
OB11G22900, OB01G18270, OB06G32260, OB04G33340, OB09G17030, OB09G23740, OB06G12340, OB03G24310, OB08G11640, OB01G19790, OB06G16610, OB02G32480, OB03G33040, OB12G22240, OB10G11580, OB05G10730, OB0116G10020, OB10G20740, OB04G14630, OB09G15140, OB11G24710, OB02G38700, OB12G20650, OB07G30270, OB01G46800,
OB01G16440, OB02G21740, OB12G24480, OB01G25760, OB04G11180, OB01G10460, OB02G32730, OB06G35100, OB06G30030, OB08G13720, OB08G27760, OB04G16780, OB03G36440, OB05G10330, OB09G19440, OB01G26220, OB04G13440, OB01G30000, OB09G23630, OB01G51560, OB02G26970, OB02G20330, OB06G25510, OB05G31220, OB03G28360,
OB12G15490, OB02G24410, OB01G34990, OB03G44060, OB05G27910, OB07G28260, OB03G18470, OB01G16250, OB01G32060, OB0055G10010, OB07G29210, OB07G26170, OB06G35460, B12, OB06G25230, OB01G22300, OB10G12360, OB03G34320, OB04G13920, OB03G25620, OB02G36680, OB03G30390, OB03G35130, OB08G22890, OB02G17530,
OB05G10970, OB11G21890, OB07G10380, OB07G20280, OB03G36990, OB06G13030, EPlOBRG00000002036, OB01G33280, OB02G21190, OB06G35380, OB07G19770, OB11G25780, OB09G11010, OB09G18070, OB10G20840, OB08G11400, OB02G28170, OB04G14720, OB01G21630, OB02G21250, OB03G34220, OB03G41110, OB01G32050, OB01G48390, OB03G22360,
OB09G15090, OB06G28290, OB09G17850, OB07G14740, OB09G21920, OB07G18320, OB06G30760, OB08G23130, OB01G46260, OB02G25210, OB10G22370, OB02G17120, OB05G19840, OB02G11850, OB03G44280, OB02G23080, OB06G35510, OB08G25450, OB0168G10050, OB01G53260, OB0044G10240, OB04G33070, OB02G37420, OB06G15210, OB07G27950,
OB06G20920, OB08G19940, OB09G17350, OB11G11730, OB05G11700, OB07G17680, OB08G22750, OB07G17850, OB08G24160, OB12G16710, OB10G12920, OB03G30700, OB07G10690, OB12G26910, OB03G38160, OB07G21020, OB0057G10030, OB08G17750, OB02G24350, OB05G31090, OB03G41670, OB07G11420, OB10G12580, OB05G29570, OB03G15870,
OB10G20540, OB06G32500, OB08G12480, OB11G19730, OB01G53620, OB02G28820, OB01G52930, OB12G20070, OB09G21700, OB10G24070, OB10G25610, OB11G22310, OB03G33150, OB03G17590, OB09G18640, OB04G11080, OB02G18990, OB08G14390, OB07G19210, OB12G13540, OB06G26750, OB07G20020, OB07G15330, OB04G31880, OB04G13690,
OB07G15820, OB08G30470, OB08G23840, OB02G41730, EPlOBRG00000001438, OB09G23620, OB02G32750, OB09G16330, OB11G13540, OB01G11720, OB02G41760, OB11G27880, OB09G18670, OB09G22550, OB10G23730, OB06G30040, OB06G24680, OB01G34170, OB01G12780, OB04G31150, OB12G19730, OB01G48220, OB10G16710, OB03G14810, OB11G20330,
OB05G31030, OB10G21270, OB02G32250, OB03G40490, OB01G15270, OB02G30760, OB01G24010, OB05G31510, OB08G24370, OB05G17820, OB02G15280, OB01G16840, OB03G12690, OB05G34200, OB12G25030, OB06G16350, OB01G21560, OB11G16020, OB01G23160, OB11G22330, OB05G11260, OB05G24000, OB01G20870, OB09G24520, OB01G26690

Regulon: OB05G33440 targets
